Organism: Streptomyces pacificus. Proteins placed by automatic annotation (unreviewed entries).

Sub-pathway: L-threonine from L-aspartate
Step 1 of 5: aspartate kinase (EC 2.7.2.4). Genes: SCWH03_58400 (A0A6A0B353)
  L-aspartate + ATP = 4-phospho-L-aspartate + ADP [RHEA:23776]
Step 2 of 5: aspartate-semialdehyde dehydrogenase (EC 1.2.1.11). Genes: asd (SCWH03_02820, A0A6A0AMB5)
  L-aspartate 4-semialdehyde + phosphate + NADP(+) = 4-phospho-L-aspartate + NADPH + H(+) [RHEA:24284]
Step 3 of 5: homoserine dehydrogenase (EC 1.1.1.3). Genes: SCWH03_19220 (A0A6A0ATR3)
  L-homoserine + NAD(+) = L-aspartate 4-semialdehyde + NADH + H(+) [RHEA:15757]
  L-homoserine + NADP(+) = L-aspartate 4-semialdehyde + NADPH + H(+) [RHEA:15761]
Step 4 of 5: homoserine kinase (EC 2.7.1.39). Genes: thrB (SCWH03_19200, A0A6A0AS04)
  L-homoserine + ATP = O-phospho-L-homoserine + ADP + H(+) [RHEA:13985]
Step 5 of 5: threonine synthase (EC 4.2.3.1). Genes: SCWH03_19210 (A0A6A0AS19)
  O-phospho-L-homoserine + H2O = L-threonine + phosphate [RHEA:10840]

Pathway: L-threonine biosynthesis (amino-acid biosynthesis) in Streptomyces pacificus.
